Pathway: Riboflavin metabolism - Actinomyces viscosus
KEGG pathway avc00740
Organism: Actinomyces viscosus (Prokaryotes > Bacteria > Actinomycetota > Actinomyces)
The steps and any description are KEGG's general ones. This genome's genes are matched to them by orthology.
Class: Metabolism > Metabolism of cofactors and vitamins

## Reactions
  Riboflavin => FMN. ATP + Riboflavin <=> ADP + FMN (R00549, EC 2.7.1.26). Catalysed by riboflavin kinase / FMN adenylyltransferase: ribF (NCTC10951_01108).
  FMN => FAD. ATP + FMN <=> Diphosphate + FAD (R00161, EC 2.7.7.2). Catalysed by riboflavin kinase / FMN adenylyltransferase: ribF.
  FMN => Reduced FMN. Reduced FMN + NADP+ <=> FMN + NADPH + H+ (R05706, EC 1.5.1.38). Catalysed by FMN reductase: ssuE (NCTC10951_01388).
